One subsystem of KBase model GCF_000013565.1, a genome-scale metabolic model of Jannaschia sp. CCS1: 3 reactions and 2 genes.
The model file names no subsystems; reactions are grouped by the subsystem or pathway that their identifiers have in BiGG, VMH, KEGG or MetaCyc, so a group may be only a fragment of its pathway.

reaction | equation | compartment | EC | gene rule | PMID
alanine racemase | L-Alanine <-> D-Alanine | cytosol | 5.1.1.1 | JANN_RS08815 | -
D-Alanine:2-oxoglutarate aminotransferase | 2-Oxoglutarate + D-Alanine <-> Pyruvate + D-Glutamate | cytosol | 2.6.1.21 | JANN_RS01850 | -
D-AlanineD-Alanine ligase (ADP-forming) | ATP + 2 D-Alanine -> ADP + Phosphate + H+ + Ala-Ala | cytosol | 6.3.2.4 | - | -

Subsystem: D-Alanine metabolism